Organism: Sungouiella intermedia. Proteins placed by automatic annotation (unreviewed entries).

Sub-pathway: alpha-D-mannose 1-phosphate from D-fructose 6-phosphate
Step 1 of 2: mannose-6-phosphate isomerase (EC 5.3.1.8). Genes: SAMEA4029010_CIC11G00000000589 (A0A1L0BQF2)
  D-mannose 6-phosphate = D-fructose 6-phosphate [RHEA:12356]
Step 2 of 2: phosphomannomutase (EC 5.4.2.8). Genes: SAMEA4029010_CIC11G00000002727 (A0A1L0BHW5)
  alpha-D-mannose 1-phosphate = D-mannose 6-phosphate [RHEA:11140]

Sub-pathway: GDP-alpha-D-mannose from alpha-D-mannose 1-phosphate (GTP route)
Step 1 of 1: mannose-1-phosphate guanylyltransferase (EC 2.7.7.13). Genes: SAMEA4029010_CIC11G00000002892 (A0A1L0DH74)
  alpha-D-mannose 1-phosphate + GTP + H(+) = GDP-alpha-D-mannose + diphosphate [RHEA:15229]

Pathway: GDP-alpha-D-mannose biosynthesis (nucleotide-sugar biosynthesis) in Sungouiella intermedia.
